acetaldehyde biosynthesis I

Organism: Salvia miltiorrhiza Bunge
Source: RedsageCyc enzyme list, placed on PMN pathways by enzyme name (computationally predicted pathway/genome database)

Identifier: PWY-6333
Synonyms: anoxic acetaldehyde biosynthesis; flooding related acetaldehyde biosynthesis
Pathway class: Acetaldehyde Biosynthesis
Linked pathways: pyruvate -> glycolysis I (from glucose 6-phosphate)
Evidence in the reference record: experimental
References: PMID 12857811

Summary (from the reference record of this pathway):
Acetaldehyde is one of the products that are released by plants into the atmosphere. This compound is reactive and of immense interest to atmospheric chemists, who are not able to account for large amounts of biogenic acetaldehyde [PMID 19538397]. This pathway describes the biosynthesis of acetaldehyde under flooding conditions. Under these conditions acetaldehyde is primarily emmited from the roots. One source of acetaldehyde is ethanol, which is produced under anoxic conditions. The ethanol is reduced to acetaldehyde by alcohol dehydrogenase enzymes. Another source for acetaldehyde is pyruvate. The roots use glycosis as the main source of ATP under flooding, resulting in pyruvate formation. The pyruvate is decarboxylated by the pyruvate decarboxylase (PDC) to form acetaldehyde. Pyruvic decarboxylase (PDC) is essential for the survival of plants under anaerobic conditions [PMID 8806407]. Sequence comparison of cis-regulating signals of acetaldehyde dehydrogenase (adh) from different species such as Nicotiana tabacum, Pisum sativum and Zea mays showed that a short stretch of the promoter region may be involved in the anaerobic regulation of plant adh genes [PMID 3309331].

Reaction steps:
1. ethanol + NAD+ <=> acetaldehyde + NADH + H+ (EC 1.1.1.1; ALCOHOL-DEHYDROG-RXN)
   enzyme: alcohol dehydrogenase, encoded by SMIL_00007722, SMIL_00015145, SMIL_00019821, SMIL_00021467, SMIL_00014256, SMIL_00024318, SMIL_00000649, SMIL_00009750, SMIL_00005927, SMIL_00004046, SMIL_00005858

Genes (11): SMIL_00007722, SMIL_00015145, SMIL_00019821, SMIL_00021467, SMIL_00014256, SMIL_00024318, SMIL_00000649, SMIL_00009750, SMIL_00005927, SMIL_00004046, SMIL_00005858
